Glutamine biosynthesis in Methylosinus trichosporium OB3b

Genome GCF_002752655.1 (Alphaproteobacteria); 6 of 6 orthologous groups present.

- GdhA, Glutamate dehydrogenase (COG0334; EC 1.4.1.2;EC 1.4.1.4): CQW49_RS06725 (WP_003611310.1, 374 aa)
  L-glutamate + NAD(+) + H2O = 2-oxoglutarate + NH4(+) + NADH + H(+); L-glutamate + NADP(+) + H2O = 2-oxoglutarate + NH4(+) + NADPH + H(+)
- GlnA, Glutamine synthetase (COG0174; EC 6.3.1.2): CQW49_RS20740 (WP_003611465.1, 469 aa), CQW49_RS20750 (WP_003611461.1, 339 aa)
  L-glutamate + NH4(+) + ATP = L-glutamine + ADP + phosphate + H(+)
- GltB1, Glutamate synthase domain 1 (COG0067; EC 1.4.1.13): CQW49_RS02665 (WP_003612501.1, 1552 aa)
  2 L-glutamate + NADP(+) = L-glutamine + 2-oxoglutarate + NADPH + H(+)
- GltB2, Glutamate synthase domain 2 (COG0069; EC 1.4.1.13): CQW49_RS02665 (WP_003612501.1, 1552 aa), CQW49_RS05400 (WP_003608819.1, 543 aa)
  2 L-glutamate + NADP(+) = L-glutamine + 2-oxoglutarate + NADPH + H(+)
- GltB3, Glutamate synthase domain 3 (COG0070; EC 1.4.1.13): CQW49_RS02665 (WP_003612501.1, 1552 aa)
  2 L-glutamate + NADP(+) = L-glutamine + 2-oxoglutarate + NADPH + H(+)
- GltD, NADPH-dependent glutamate synthase small chain (COG0493; EC 1.4.1.13): CQW49_RS02785 (WP_003612464.1, 472 aa)
  2 L-glutamate + NADP(+) = L-glutamine + 2-oxoglutarate + NADPH + H(+)
